UDP-alpha-D-glucuronate biosynthesis in Candidatus Mcinerneyibacterium aminivorans

Class: Nucleotide-sugar biosynthesis. Proteins placed by automatic annotation (unreviewed entries).

Sub-pathway: UDP-alpha-D-glucuronate from UDP-alpha-D-glucose
Step 1 of 1: UDP-glucose 6-dehydrogenase (EC 1.1.1.22). Genes: FXF47_08470 (A0A5D0MAB1), FXF47_00875 (A0A5D0MJG4)
  UDP-alpha-D-glucose + 2 NAD(+) + H2O = UDP-alpha-D-glucuronate + 2 NADH + 3 H(+) [RHEA:23596]
